Protoporphyrin-IX biosynthesis in Hankyongella ginsenosidimutans

Class: Porphyrin-containing compound metabolism. Proteins placed by automatic annotation (unreviewed entries).

Sub-pathway: coproporphyrinogen-III from 5-aminolevulinate
Step 1 of 4: porphobilinogen synthase (EC 4.2.1.24). Genes: hemB (E6W36_13280, A0A4D7C926)
  2 5-aminolevulinate = porphobilinogen + 2 H2O + H(+) [RHEA:24064]

Sub-pathway: protoporphyrin-IX from protoporphyrinogen-IX
Step 1 of 1. Genes: hemJ (E6W36_06890, A0A4D7C2S6)
  protoporphyrinogen IX + 3 A = protoporphyrin IX + 3 AH2 [RHEA:62000]
